# Vesicle trafficking > Golgi-ER retrograde trafficking > protein cargo receptor activities > cargo receptor (ERV-A)

Organism: Physcomitrium patens
Source: MapMan bin assignment (PLAZA 5.0)

Genes assigned to this bin (5):
- LOC112282160 (uncharacterized LOC112282160)
- LOC112282944 (uncharacterized LOC112282944)
- LOC112278393 (uncharacterized LOC112278393)
- LOC112293077 (uncharacterized LOC112293077)
- LOC112293955 (uncharacterized LOC112293955)

Identifier: 22.2.2.1
Parent bin: Vesicle trafficking > Golgi-ER retrograde trafficking > protein cargo receptor activities
